Organism: Mucilaginibacter mallensis. Proteins placed by automatic annotation (unreviewed entries).

Sub-pathway: 2-dehydro-3-deoxy-D-gluconate from pectin
Step 1 of 5: pectinesterase (EC 3.1.1.11). Genes: SAMN05216490_2626 (A0A1H1Y497)
  [(1->4)-alpha-D-galacturonosyl methyl ester](n) + n H2O = [(1->4)-alpha-D-galacturonosyl](n) + n methanol + n H(+) [RHEA:22380]
Step 4 of 5: 5-dehydro-4-deoxy-D-glucuronate isomerase (EC 5.3.1.17). Genes: kduI (SAMN05216490_2621, A0A1H1Y4R5)
  5-dehydro-4-deoxy-D-glucuronate = 3-deoxy-D-glycero-2,5-hexodiulosonate [RHEA:23896]

Pathway: pectin degradation (glycan metabolism) in Mucilaginibacter mallensis.
